# Chromatin organisation > post-translational histone modification > PRC1 bifunctional histone ubiquitination and methylation reader complex > associated factors

Organism: Chenopodium quinoa
Source: MapMan bin assignment (MapMan store resource 546)

Chromatin organisation > post-translational histone modification > PRC1 bifunctional histone ubiquitination and methylation reader complex > associated factors > methylation reader (SHL/EBS) (4):
- aur62016780-ra
- aur62011278-ra
- aur62012756-ra
- aur62021902-ra

Chromatin organisation > post-translational histone modification > PRC1 bifunctional histone ubiquitination and methylation reader complex > associated factors > methylation reader (Alfin) (12):
aur62001503-ra aur62030462-ra aur62008140-ra aur62025171-ra aur62009867-ra aur62029006-ra aur62007179-ra aur62010451-ra aur62028722-ra aur62018825-ra aur62042253-ra aur62044434-ra

Chromatin organisation > post-translational histone modification > PRC1 bifunctional histone ubiquitination and methylation reader complex > associated factors > regulatory protein (VAL) (4):
aur62006415-ra, aur62009734-ra, aur62029763-ra, aur62036210-ra

Chromatin organisation > post-translational histone modification > PRC1 bifunctional histone ubiquitination and methylation reader complex > associated factors > regulatory protein (EMF1) (3):
- aur62041723-ra
- aur62009309-ra
- aur62043520-ra

Identifier: 12.3.4.2
Parent bin: Chromatin organisation > post-translational histone modification > PRC1 bifunctional histone ubiquitination and methylation reader complex
Child terms with annotated genes: Chromatin organisation > post-translational histone modification > PRC1 bifunctional histone ubiquitination and methylation reader complex > associated factors > methylation reader (SHL/EBS) (4); Chromatin organisation > post-translational histone modification > PRC1 bifunctional histone ubiquitination and methylation reader complex > associated factors > methylation reader (Alfin) (12); Chromatin organisation > post-translational histone modification > PRC1 bifunctional histone ubiquitination and methylation reader complex > associated factors > regulatory protein (VAL) (4); Chromatin organisation > post-translational histone modification > PRC1 bifunctional histone ubiquitination and methylation reader complex > associated factors > regulatory protein (EMF1) (3)
